Methionine Metabolism in Salinicoccus qingdaonensis CGMCC 1 8895
Subsystem of EMBL GEMs Salinicoccus qingdaonensis CGMCC 1 8895, a genome-scale metabolic model of Salinicoccus qingdaonensis CGMCC 1 8895. It holds 20 reactions and 14 genes.
The model file names no subsystems; reactions are grouped by the subsystem or pathway that their identifiers have in BiGG, VMH, KEGG or MetaCyc, so a group may be only a fragment of its pathway.

1. Homoserine O trans acetylase, EC 2.3.1.31
   Acetyl-CoA + L-Homoserine <=> CoA + O Acetyl L homoserine  (cytosol)
   Genes: WP_092984472.1 or WP_092984474.1

2. O acetylhomoserine  thiol  lyase, EC 2.5.1.49
   Hydrogen sulfide + O Acetyl L homoserine => Acetate + H+ + L-Homocysteine  (cytosol)
   Genes: WP_092984474.1 or WP_092986337.1

3. Methionine synthase, EC 2.1.1.13
   5-Methyltetrahydrofolate + L-Homocysteine => H+ + L-Methionine + 5,6,7,8-Tetrahydrofolate  (cytosol)
   Genes: WP_092985706.1 or WP_092986375.1 or WP_092986708.1

4. Methionine adenosyltransferase, EC 2.5.1.6
   ATP + H2O + L-Methionine => S-Adenosyl-L-methionine + Phosphate + Diphosphate  (cytosol)
   Genes: WP_092986619.1

5. Cytosine 5 methyltransferase, EC 2.1.1.37
   S-Adenosyl-L-methionine + Cytosine <=> S-Adenosyl-L-homocysteine + H+ + 5-Methylcytosine  (cytosol)

6. S-adenosylhomocysteine nucleosidase, EC 3.2.2.9
   S-Adenosyl-L-homocysteine + H2O => Adenine + S-Ribosyl-L-homocysteine  (cytosol)
   Genes: WP_092987889.1

7. S-ribosylhomocysteine cleavage enzyme, EC 4.4.1.21
   S-Ribosyl-L-homocysteine => 4,5-dihydroxy-2,3-pentanedione + L-Homocysteine  (cytosol)
   Genes: WP_092986205.1

8. 4,5-dihydroxy-2,3-pentanedione cyclization (spontaneous)
   4,5-dihydroxy-2,3-pentanedione => H2O + 4-hydroxy-5-methyl-3(2H)-furanone  (cytosol)
   Genes: none (spontaneous)

9. Methionine g lyase, EC 4.4.1.11
   H2O + L-Methionine => 2-Oxobutanoate + Ammonium + Methanethiol  (cytosol)
   Genes: WP_092983794.1

10. Methionine oxidation (spontaneous)
   Hydrogen peroxide + L-Methionine => H2O + L-Methionine Sulfoxide  (cytosol)
   Genes: none (spontaneous)

11. L-methionine-S-oxide reductase, EC 1.8.4.14
   L-Methionine Sulfoxide + Reduced thioredoxin => H2O + L-Methionine + Oxidized thioredoxin  (cytosol)
   Genes: WP_092988039.1

12. Methionine oxidation 2 (spontaneous)
   Hydrogen peroxide + L-Methionine => H2O + L-methionine-R-sulfoxide  (cytosol)
   Genes: none (spontaneous)

13. L-methionine-R-sulfoxide reductase, EC 1.8.4.14
   L-methionine-R-sulfoxide + Reduced thioredoxin => H2O + L-Methionine + Oxidized thioredoxin  (cytosol)
   Genes: WP_092988039.1

14. Metb1, EC 2.5.1.48
   L-Cysteine + O Acetyl L homoserine => Acetate + L-Cystathionine + H+  (cytosol)
   Genes: WP_092986337.1

15. Cystathionine g lyase, EC 4.4.1.1
   L-Cystathionine + H2O => 2-Oxobutanoate + L-Cysteine + Ammonium  (cytosol)
   Genes: WP_092986337.1 or WP_092987445.1

16. O-succinylhomoserine lyase (L-cysteine), EC 2.5.1.48
   L-Cysteine + O-Succinyl-L-homoserine => L-Cystathionine + H+ + Succinate  (cytosol)
   Genes: WP_092984460.1 or WP_092984474.1 or WP_092986337.1 or WP_092987445.1

17. Cystathionine b-lyase, EC 4.4.1.8
   L-Cystathionine + H2O => L-Homocysteine + Ammonium + Pyruvate  (cytosol)
   Genes: WP_092984474.1 or WP_092985558.1

18. Homoserine O-succinyltransferase, EC 2.3.1.46
   L-Homoserine + Succinyl-CoA => CoA + O-Succinyl-L-homoserine  (cytosol)
   Genes: WP_092984472.1

19. O-succinylhomoserine lyase (H2S), EC 2.5.1.48
   Hydrogen sulfide + O-Succinyl-L-homoserine => H+ + L-Homocysteine + Succinate  (cytosol)
   Genes: WP_092984474.1 or WP_092986337.1 or WP_092987445.1

20. O succinylhomoserine lyase  elimination   reversible, EC 4.2.99.9
   H2O + O-Succinyl-L-homoserine => 2-Oxobutanoate + H+ + Ammonium + Succinate  (cytosol)
   Genes: WP_092986337.1 or WP_092987445.1